Organism: Clohesyomyces aquaticus. Proteins placed by automatic annotation (unreviewed entries).

Sub-pathway: (S)-tetrahydrodipicolinate from L-aspartate
Step 2 of 4: aspartate-semialdehyde dehydrogenase (EC 1.2.1.11). Genes: BCR34DRAFT_484057 (A0A1Y1ZMP7)
  L-aspartate 4-semialdehyde + phosphate + NADP(+) = 4-phospho-L-aspartate + NADPH + H(+) [RHEA:24284]

Pathway: L-lysine biosynthesis via DAP pathway (amino-acid biosynthesis) in Clohesyomyces aquaticus.
